Organism: Ganoderma sinense ZZ0214-1. Proteins placed by automatic annotation (unreviewed entries).

Sub-pathway: AMP from IMP
Step 1 of 2: adenylosuccinate synthase (EC 6.3.4.4). Genes: GSI_09721 (A0A2G8S361)
  IMP + L-aspartate + GTP = N(6)-(1,2-dicarboxyethyl)-AMP + GDP + phosphate + 2 H(+) [RHEA:15753]
Step 2 of 2: adenylosuccinate lyase (EC 4.3.2.2). Genes: GSI_11933 (A0A2G8RXY4)
  (2S)-2-[5-amino-1-(5-phospho-beta-D-ribosyl)imidazole-4-carboxamido]succinate = 5-amino-1-(5-phospho-beta-D-ribosyl)imidazole-4-carboxamide + fumarate [RHEA:23920]
  N(6)-(1,2-dicarboxyethyl)-AMP = fumarate + AMP [RHEA:16853]

Pathway: AMP biosynthesis via de novo pathway (purine metabolism) in Ganoderma sinense ZZ0214-1.
